Organism: Danio rerio

Ligands in cell-cell communication lists:
1. igf2a: listed by CellChatDB; IGF signalling; secreted signaling; PMID 28190785, 28873464
2. igf2b: listed by CellChatDB; IGF signalling; secreted signaling; PMID 28190785, 28873464
3. lama1: listed by CellChatDB; LAMININ signalling; ecm-receptor; KEGG: mmu04512
4. lama2: listed by CellChatDB; LAMININ signalling; ecm-receptor; KEGG: mmu04512
5. lama3: listed by CellChatDB; LAMININ signalling; ecm-receptor; KEGG: mmu04512
6. lama5: listed by CellChatDB; LAMININ signalling; ecm-receptor; KEGG: mmu04512
7. lamb1a: listed by CellChatDB; LAMININ signalling; ecm-receptor; KEGG: mmu04512
8. lamb1b: listed by CellChatDB; LAMININ signalling; ecm-receptor; KEGG: mmu04512
9. lamb2: listed by CellChatDB; LAMININ signalling; ecm-receptor; KEGG: mmu04512
10. lamc2: listed by CellChatDB; LAMININ signalling; ecm-receptor; KEGG: mmu04512
11. si:ch211-241e1.3: listed by CellChatDB; LAMININ signalling; ecm-receptor; KEGG: mmu04512

Receptor: itga6a+itgb4